MapMan bin: DNA damage response > homologous recombination repair (HR) > Smc5-Smc6 complex
Species: Sorghum bicolor
Database: MapMan bin assignment (PLAZA 5.0)
Identifier: 14.3.6
Parent bin: DNA damage response > homologous recombination repair (HR)
Child terms with annotated genes: DNA damage response > homologous recombination repair (HR) > Smc5-Smc6 complex > NSE2-SMC5-SMC6 subcomplex (4); DNA damage response > homologous recombination repair (HR) > Smc5-Smc6 complex > NSE1-NSE3-NSE4 subcomplex (6); DNA damage response > homologous recombination repair (HR) > Smc5-Smc6 complex > NSE5-NSE6 subcomplex (2)

DNA damage response > homologous recombination repair (HR) > Smc5-Smc6 complex > NSE2-SMC5-SMC6 subcomplex (4):
- Sobic.002G154551
- LOC8062043 (structural maintenance of chromosomes protein 6B)
- LOC8063594 (E3 SUMO-protein ligase MMS21)
- LOC8061639 (structural maintenance of chromosomes protein 5)

DNA damage response > homologous recombination repair (HR) > Smc5-Smc6 complex > NSE1-NSE3-NSE4 subcomplex (6):
LOC8064021, LOC8067656, LOC8083054, LOC8071626, LOC8071439, LOC8068594

DNA damage response > homologous recombination repair (HR) > Smc5-Smc6 complex > NSE5-NSE6 subcomplex (2):
- LOC8078069 (uncharacterized LOC8078069)
- LOC8077635 (negative regulator of systemic acquired resistance SNI1)
